A KEGG organism pathway
Organism: Camelina sativa (false flax) (Eukaryotes > Plants > Eudicots > Mustard family)
Projected from a reference pathway through KEGG orthologs, so not all of it need apply to this organism.

## Reaction sequence 1 (genes listed for only part of it)
Step 1: Keratan sulfate => (Gal)2 (GlcNAc)2 (S)3. Reaction R07805. No gene is listed for this step.
Step 2: (Gal)2 (GlcNAc)2 (S)3 => (Gal)2 (GlcNAc)2 (S)2. Reaction R07806. No gene is listed for this step.
Step 3: (Gal)2 (GlcNAc)2 (S)2 => (Gal)1 (GlcNAc)2 (S)2. G01977 + H2O <=> G13073 + D-Galactose (R07807, EC 3.2.1.23). Catalysed by beta-galactosidase: 104701984, 104712908, 104751150.
Step 4: (Gal)1 (GlcNAc)2 (S)2 => (Gal)1 (GlcNAc)2 (S)1. Reaction R07808. No gene is listed for this step.
Step 5: (Gal)1 (GlcNAc)2 (S)1 => (Gal)1 (GlcNAc)1 (S)1. G13074 + H2O <=> G01391 + N-Acetyl-D-glucosamine (R07809, EC 3.2.1.52). Catalysed by hexosaminidase: 104701157, 104712156, 104750348, 104754710, 104763419, 104773188, 104781406, 104791815.
Alternative to steps 4-5: (Gal)1 (GlcNAc)2 (S)2 => (Gal)1 (GlcNAc)1 (S)1. G13073 + H2O <=> G01391 + N-Acetyl-D-glucosamine 6-sulfate (R07810, EC 3.2.1.52). Catalysed by hexosaminidase: 104701157, 104712156, 104750348, 104754710, 104763419, 104773188, 104781406, 104791815.

## Further reactions
Heparan sulfate <=> (GlcA)2 (GlcN)1 (GlcNAc)1 (LIdoA)1 (S)4. Heparan sulfate + H2O <=> Heparan sulfate + G13034 (R07811, EC 3.2.1.166). Catalysed by heparanase: 104708318, 104723958, 104726711, 104732492, 104734801, 104738603, 104762235, 104768989, 109124769.
(GlcA)2 (GlcNAc)2 (S)2 => (GlcA)2 (GlcNAc)1 (S)2. G13038 + H2O <=> G13039 + N-Acetyl-D-glucosamine (R07816, EC 3.2.1.50). Catalysed by alpha-N-acetylglucosaminidase: 104735377, 104737974, 104769589.

## Compounds on the reference map, across all species
Dermatan sulfate; Keratan sulfate; Chondroitin 4-sulfate; Heparan sulfate; (GlcA)2 (GlcNAc)2; (GlcA)1 (GlcNAc)2; DWA-2; (Gal)1 (GlcNAc)1 (S)1; (Gal)2 (GlcNAc)2 (S)3; (Gal)2 (GlcNAc)2 (S)2; (GlcA)1 (GlcNAc)1; (GlcA)1 (GlcNAc)1 (S)1; (GlcA)1 (GlcNAc)1; Hyaluronic acid; (GalNAc)2 (GlcA)1 (S)2; (GlcA)2 (GlcN)1 (GlcNAc)1 (LIdoA)1 (S)4; (GlcA)2 (GlcN)1 (GlcNAc)1 (LIdoA)1 (S)3; (GlcA)2 (GlcN)1 (GlcNAc)1 (S)3; (GlcA)2 (GlcN)1 (GlcNAc)1 (S)2; (GlcA)2 (GlcNAc)2 (S)2; (GlcA)2 (GlcNAc)1 (S)2; (GlcA)2 (GlcNAc)1 (S)1; (GalNAc)2 (GlcA)1 (LIdoA)1 (S)3; (GalNAc)2 (GlcA)1 (LIdoA)1 (S)2; (GalNAc)2 (GlcA)1 (S)1; (Gal)1 (GlcNAc)2 (S)2; (Gal)1 (GlcNAc)2 (S)1

Name of this pathway: Glycosaminoglycan degradation - Camelina sativa (false flax)
KEGG pathway csat00531
Class: Metabolism > Glycan biosynthesis and metabolism
